Organism: Polynucleobacter arcticus. Proteins placed by automatic annotation (unreviewed entries).

Other members. Genes: lspA (DN92_08995, A0A6M9PEG4)

Pathway: lipoprotein biosynthesis (signal peptide cleavage) (protein modification) in Polynucleobacter arcticus.
